Organism: Carica papaya
Source: PapayaCyc enzyme list, placed on PMN pathways by enzyme name (computationally predicted pathway/genome database)

Reactions in order:
1. phytol + CTP => H+ + phytyl monophosphate + CDP (EC 2.7.1.182)
   enzyme: phytol kinase, encoded by evm.TU.contig_33001
2. phytyl monophosphate + a nucleoside triphosphate => phytyl diphosphate + a nucleoside diphosphate (EC 2.7.4)
   no enzyme is linked to this step in the database

Genes (1): evm.TU.contig_33001

The pathway described above is: phytol salvage pathway

Identifier: PWY-5107
Synonyms: phytyl-PP biosynthesis (from phytol); phytyl-diphosphate biosynthesis (from phytol)
Pathway class: Diterpenoid Biosynthesis
Linked pathways: phytyl diphosphate -> vitamin E biosynthesis (tocopherols) -> phylloquinol biosynthesis; phytol -> chlorophyll a degradation I
Evidence in the reference record: experimental
References: PMID 16306049, 16361393

Summary (from the reference record of this pathway):
General Information: During senescence chlorophyll is degraded by chlorophyllase. This results in the release of large amounts of chlorophyllide and phytol. Although the degradation pathway of chlorophyllide (see chlorophyll a degradation I) has been the subject of a number of studies, the fate of phytol is not so clear. It has been shown that chlorophyll degradation is linked to vitamin E biosynthesis (tocopherols) during senescence, prompting the hypothesis that phytol released from chlorophyll might be channeled into tocopherol synthesis via a salvage pathway. This view was further supported by the phenotype of the Arabidopsis phytol kinase mutant vte5-1. Blocking the first step of phytol salvage, the mutant seed tocopherol levels were reduced to 20% of the wild type[PMID 16361393]. Feeding experiments of Arabidopsis seedlings with radioactive phytol have indeed shown that, besides chlorophyll, free phytol is incorporated into tocopherol and a variety of undefined lipid esters [PMID 16306049]. Moreover, although it is unlikely that large amounts of phytol released from chlorophyll degradation be incorporated into phylloquinone, this compound was nevertheless identified as a product of phytol recycling along with the other lipid esters [PMID 16306049]. Enzymatic steps: Although both enzyme activities required for this pathway (phytol kinase and phytyl-P kinase activities) have been detected in plants, only the enzymes catalyzing the phytol kinase reaction has been isolated: a mutant involved in tocopherol biosynthesis in Arabidopsis (vte5-1) has been shown to be affected in phytyl-P formation. The gene affected by the mutation was subsequently shown to encode a protein with phytol kinase activity when heterologously expressed in E. coli[PMID 16361393].
